Path2Models BMID000000142483: N-Glycan biosynthesis
Organism: Torulaspora delbrueckii
25 reactions and 28 genes.
The model assigns no subsystems; reactions are grouped by the KEGG pathway of their KEGG reaction, so a group may be only a fragment of its pathway. Arrows are two-way because the pipeline did not curate directions.

- H2O + Dolichyl diphosphate <-> 2 H(+) + Dolichyl phosphate + phosphate in the intracellular. Dolichyl-diphosphate phosphohydrolase (EC 3.6.1.43), encoded by CAX4.
- H(+) + GDP-alpha-D-mannose + Dolichyl phosphate <-> Dolichyl phosphate D-mannose + GDP(2-) in the intracellular. GDPmannose:dolichyl-phosphate O-beta-D-mannosyltransferase (EC 2.4.1.83), encoded by TDEL0E03640 or DPM1.
- Dolichyl phosphate + MNXM9273 <-> Dolichyl phosphate D-mannose + MNXM9265 in the intracellular. MNXR36298_i (EC 2.4.1.260), encoded by ALG12.
- Dolichyl phosphate + MNXM9265 <-> Dolichyl phosphate D-mannose + MNXM9262 in the intracellular. R06259_c (EC 2.4.1.259), encoded by ALG9.
- Dolichyl phosphate + MNXM9262 <-> Dolichyl phosphate D-mannose + (alpha-D-Mannosyl)4-beta-D-mannosyl-diacetylchitobiosyldiphosphodolichol in the intracellular. R06258_c (EC 2.4.1.258), encoded by ALG3.
- Dolichyl phosphate D-mannose + MNXM9273 <-> (alpha-D-Mannosyl)8-beta-D-mannosyl-diacetylchitobiosyldiphosphodolichol + Dolichyl phosphate in the intracellular. R06261_c (EC 2.4.1.261), encoded by ALG9.
- Dolichyl phosphate + MNXM9336 <-> (alpha-D-Mannosyl)8-beta-D-mannosyl-diacetylchitobiosyldiphosphodolichol + Dolichyl beta-D-glucosyl phosphate in the intracellular. R06262_c (EC 2.4.1.267), encoded by ALG6.
- UDP + Dolichyl beta-D-glucosyl phosphate <-> UDP-D-glucose(2-) + Dolichyl phosphate in the intracellular. UDPglucose:dolichyl-phosphate beta-D-glucosyltransferase (EC 2.4.1.117), encoded by ALG5.
- UDP-N-acetyl-alpha-D-glucosamine(2-) + Dolichyl phosphate <-> UMP(2-) + N-Acetyl-D-glucosaminyldiphosphodolichol in the intracellular. UDP-N-acetyl-D-glucosamine:dolichyl-phosphate N-acetyl-D-glucosamine phosphotransferase (EC 2.7.8.15), encoded by ALG7.
- H(+) + UDP + N,N'-Diacetylchitobiosyldiphosphodolichol <-> UDP-N-acetyl-alpha-D-glucosamine(2-) + N-Acetyl-D-glucosaminyldiphosphodolichol in the intracellular. UDP-N-acetyl-D-glucosamine:N-acetyl-D-glucosaminyl diphosphodolichol N-acetyl-D-glucosaminyltransferase (EC 2.4.1.141), encoded by ALG14 or ALG13.
- 2 H(+) + CDP + Dolichyl phosphate <-> CTP(3-) + Dolichol in the intracellular. CTP:dolichol O-phosphotransferase (EC 2.7.1.108), encoded by SEC59.
- H2O + Dolichyl phosphate <-> phosphate + Dolichol in the intracellular. dolichyl-phosphate phosphohydrolase (EC 3.1.3.51), encoded by SEC59.
- Dolichyl phosphate + MNXM9308 <-> Dolichyl beta-D-glucosyl phosphate + MNXM9258 in the intracellular. R06264_c (EC 2.4.1.-, 2.4.1.256), encoded by DIE2.
- Dolichyl phosphate + MNXM9258 <-> Dolichyl beta-D-glucosyl phosphate + MNXM9336 in the intracellular. R06263_c (EC 2.4.1.265), encoded by ALG8.
- H2O + Dolichyl beta-D-glucosyl phosphate <-> H(+) + D-glucopyranose + Dolichyl phosphate in the intracellular. Dolichyl-beta-D-glucosyl-phosphate dolichylphosphohydrolase (EC 3.1.4.48), encoded by ALG5.
- H2O + MNXM9298 <-> D-glucopyranose + MNXM9295 in the intracellular. MNXR16404_i (EC 3.2.1.84), encoded by ROT2.
- H2O + MNXM9295 <-> D-glucopyranose + MNXM6479 in the intracellular. MNXR16405_i (EC 3.2.1.84), encoded by ROT2.
- 4 H2O + MNXM6479 <-> 4 D-mannopyranose + MNXM9328 in the intracellular. R05982_c (EC 3.2.1.113), encoded by MNL2 or MNS1.
- H2O + MNXM9288 <-> D-glucopyranose + MNXM9298 in the intracellular. MNXR16403_i (EC 3.2.1.106), encoded by CWH41.
- GDP-alpha-D-mannose + MNXM9326 <-> GDP(2-) + (alpha-D-Mannosyl)4-beta-D-mannosyl-diacetylchitobiosyldiphosphodolichol in the intracellular. glycosyl transferase family 1 protein (EC 2.4.1.131), encoded by ALG11.
- GDP(2-) + alpha-D-Mannosyl-beta-D-mannosyl-diacetylchitobiosyldiphosphodolichol <-> beta-D-Mannosyldiacetylchitobiosyldiphosphodolichol + GDP-alpha-D-mannose in the intracellular. GDPmannose:glycolipid 1,3-alpha-D-mannosyltransferase (EC 2.4.1.132), encoded by ALG2.
- GDP(2-) + beta-D-Mannosyldiacetylchitobiosyldiphosphodolichol <-> N,N'-Diacetylchitobiosyldiphosphodolichol + GDP-alpha-D-mannose in the intracellular. GDPmannose:chitobiosyldiphosphodolichol beta-D-mannosyltransferase (EC 2.4.1.142), encoded by ALG1.
- GDP-alpha-D-mannose + MNXM9296 <-> GDP(2-) + MNXM9326 in the intracellular. GDP-mannose:glycolipid 1,2-alpha-D-mannosyltransferase (EC 2.4.1.131), encoded by ALG11.
- GDP(2-) + MNXM9296 <-> alpha-D-Mannosyl-beta-D-mannosyl-diacetylchitobiosyldiphosphodolichol + GDP-alpha-D-mannose in the intracellular. GDP-D-mannose:D-Man-alpha-(1->3)-D-Man-beta-(1->4)-D-GlcNAc-beta-(1->4)-D-GlcNAc-diphosphodolichol alpha-6-mannosyltransferase (EC 2.4.1.257), encoded by ALG2.
- Dolichyl diphosphate + MNXM9288 <-> Protein asparagine + MNXM9308 in the intracellular. R05976_c (EC 2.4.99.18), encoded by STT3 or OST6 or OST3 or OST1 or OST2 or SWP1 or WBP1.